Organism: Thalassovita litoralis. Proteins placed by automatic annotation (unreviewed entries).

Member: UDP-glucose 4-epimerase (EC 5.1.3.2). Genes: SAMN06265173_10440 (A0A521BSJ6), SAMN06265173_108145 (A0A521D3A8)
  UDP-alpha-D-glucose = UDP-alpha-D-galactose [RHEA:22168]

Pathway: galactose metabolism (carbohydrate metabolism) in Thalassovita litoralis.
